Lipids in Flavobacterium succinicans LMG 10402
Subsystem of EMBL GEMs Flavobacterium succinicans LMG 10402, a genome-scale metabolic model of Flavobacterium succinicans LMG 10402. It holds 7 reactions and 7 genes.
The model file names no subsystems; reactions are grouped by the subsystem or pathway that their identifiers have in BiGG, VMH, KEGG or MetaCyc, so a group may be only a fragment of its pathway.

1. Acetyl CoA C acyltransferase  decanoyl CoA, EC 2.3.1.16
   Acetyl-CoA + Decanoyl CoA <-> 3-Oxododecanoyl-CoA + CoA  (cytosol)
   Genes: WP_024981086.1

2. Acetyl CoA C acyltransferase  dodecanoyl CoA
   Acetyl-CoA + Dodecanoyl CoA n C120CoA <-> 3-Oxotetradecanoyl-CoA + CoA  (cytosol)
   Genes: WP_024981086.1

3. Acyl CoA dehydrogenase  2 methylbutnoyl CoA, EC 1.3.99.2
   O2 + 2 2-Methylbutanoyl-CoA -> 2 H2O + 2 Trans-2-Methylbut-2-enoyl-CoA  (cytosol)
   Genes: WP_024981088.1 or WP_024982053.1

4. Acyl CoA dehydrogenase  decanoyl CoA, EC 1.1.1, 1.3.99.3
   NAD+ + Decanoyl CoA <-> Trans-Dec-2-enoyl-CoA + H+ + NADH  (cytosol)
   Genes: WP_024981451.1

5. Acyl CoA dehydrogenase  dodecanoyl CoA
   NAD+ + Dodecanoyl CoA n C120CoA <-> H+ + NADH + Trans Dodec 2 enoyl CoA  (cytosol)
   Genes: WP_024981451.1

6. 3 hydroxyacyl CoA dehydrogenase
   NAD+ + 3-Hydroxy-2-methylpropanoate -> H+ + NADH + S Methylmalonate semialdehyde  (cytosol)
   Genes: WP_024981084.1

7. B-ketoacyl synthetase (n-C14:0), EC 2.3.1.41
   Acetyl-CoA + 17 H+ + 6 Malonyl-CoA + 12 NADPH -> 6 CO2 + 7 CoA + 5 H2O + 12 NADP+ + Tetradecanoate (n-C14:0)  (cytosol)
   Genes: WP_024979949.1 and WP_024981461.1